Organism: Oryza sativa Japonica Group
Source: MapMan bin assignment (MapMan store resource 541)

Genes assigned to this bin (1):
- LOC4325555 (large ribosomal subunit protein uL13c)

MapMan bin: Protein biosynthesis > organelle machinery > plastidial ribosome biogenesis > large ribosomal subunit proteome > component uL13c
Identifier: 17.6.2.2.11
Parent bin: Protein biosynthesis > organelle machinery > plastidial ribosome biogenesis > large ribosomal subunit proteome
